Organism: Helianthus annuus
Source: MapMan bin assignment (PLAZA 5.0)

Genes assigned to this bin (6):
HanXRQChr02g0057391, HanXRQChr04g0116351, HanXRQChr10g0301581, HanXRQChr01g0022951, HanXRQChr09g0238361, HanXRQChr04g0123231

MapMan bin: RNA processing > RNA surveillance > mRNA deadenylation-dependent decay > mRNA decapping complex > regulatory component DCP1
Identifier: 16.4.2.2.1
Parent bin: RNA processing > RNA surveillance > mRNA deadenylation-dependent decay > mRNA decapping complex
